A KEGG organism pathway
Organism: Clavibacter michiganensis subsp. michiganensis (Prokaryotes > Bacteria > Actinomycetota > Clavibacter)
The steps and any description are KEGG's general ones. This genome's genes are matched to them by orthology.

Reactions
- 3-Chloro-2-methyldienelactone => 3-Chloro-2-methylmaleylacetate. 3-Chloro-2-methyldienelactone + H2O <=> 3-Chloro-2-methylmaleylacetate (R09220, EC 3.1.1.45). Catalysed by carboxymethylenebutenolidase: CMM_1520.
- 2-Chloro-5-methyl-cis-dienelactone => 2-Chloro-5-methylmaleylacetate. 2-Chloro-5-methyl-cis-dienelactone + H2O <=> 2-Chloro-5-methylmaleylacetate (R09222, EC 3.1.1.45). Catalysed by carboxymethylenebutenolidase: CMM_1520.

This pathway is Toluene degradation - Clavibacter michiganensis subsp. michiganensis.
KEGG pathway cmi00623
Class: Metabolism > Xenobiotics biodegradation and metabolism
